Organism: Zoysia japonica ssp. nagirizaki
Source: MapMan bin assignment (PLAZA 5.0)

Nitrilase (2):
Zjn_sc00007.1.g11450.1.sm.mkhc, Zjn_sc00056.1.g02810.1.sm.mk

MapMan bin: Clade-specific metabolism > Brassicaceae > glucosinolate degradation
Identifier: 30.1.2
Parent bin: Clade-specific metabolism > Brassicaceae
Child terms with annotated genes: Clade-specific metabolism > Brassicaceae > glucosinolate degradation > nitrilase (2)
